Organism: Arcanobacterium buesumense. Proteins placed by automatic annotation (unreviewed entries).

Sub-pathway: glycine from L-threonine
Step 2 of 2: glycine C-acetyltransferase (EC 2.3.1.29). Genes: kbl (HC352_08065, A0A6H2EN16)
  glycine + acetyl-CoA = (2S)-2-amino-3-oxobutanoate + CoA [RHEA:20736]

Pathway: L-threonine degradation via oxydo-reductase pathway (amino-acid degradation) in Arcanobacterium buesumense.
